EMBL GEMs Legionella saoudiensis LH SWC: Aromatic Compounds Degradation, B Ketoadipate pathway
Organism: Legionella saoudiensis LH SWC
4 reactions and 2 genes.
The model file names no subsystems; reactions are grouped by the subsystem or pathway that their identifiers have in BiGG, VMH, KEGG or MetaCyc, so a group may be only a fragment of its pathway.

1. 3-oxoadipate enol-lactone hydrolase, EC 3.1.1.24
   H2O + 5-Oxo-4,5-dihydrofuran-2-acetate => H+ + 3-Oxoadipate  (cytosol)
   Genes: WP_058534617.1 or WP_058535799.1

2. 3-oxoadipate CoA-transferase, EC 2.8.3.6
   Succinyl-CoA + 3-Oxoadipate => 3-Oxoadipyl-CoA + Succinate  (cytosol)

3. Protocatechuate 3 4 dioxygenase, EC 1.13.11.3
   O2 + 3,4-Dihydroxybenzoate => 2 H+ + Cis,cis-Butadiene-1,2,4-tricarboxylate  (cytosol)

4. MUCCY kt, EC 5.5.1.2
   H+ + Cis,cis-Butadiene-1,2,4-tricarboxylate => 4-Carboxymuconolactone  (cytosol)